A KEGG organism pathway
Organism: Drosophila hydei (Eukaryotes > Animals > Insects > Diptera)
Projected from a reference pathway through KEGG orthologs, so not all of it need apply to this organism.

Genes:
* 111599772: histone-lysine N-methyltransferase E(z) isoform X1 [K11430; EC 2.1.1.356]
* E(z) (115483471): histone-lysine N-methyltransferase E(z) isoform X1 [K11430; EC 2.1.1.356]
* escl (111603757): polycomb protein esc [K11462]
* 111603781: polycomb protein esc [K11462]
* Su(z)12 (111604420): polycomb protein Su(z)12 [K11463]
* Caf1-55 (111602982): probable histone-binding protein Caf1 isoform X1 [K10752]
* Pcl (111595402): polycomb protein Pcl [K11485]
* jing (111592232): zinc finger protein jing [K17452]
* Jarid2 (111605674): uncharacterized protein LOC111605674 [K11478]
* calypso (111597969): ubiquitin carboxyl-terminal hydrolase calypso [K08588; EC 3.4.19.12]
* Asx (111597944): polycomb protein Asx isoform X1 [K11471]
* sxc (111600032): UDP-N-acetylglucosamine--peptide N-acetylglucosaminyltransferase 110 kDa subunit [K09667; EC 2.4.1.255]
* Hcf (111593702): host cell factor isoform X1 [K14966]
* 111597757: polycomb protein PHO isoform X1 [K09201]
* 111605677: uncharacterized protein LOC111605677 [K09201]
* 111603656: chromatin modification-related protein eaf-1 [K23219]
* FoxK (111604471): forkhead box protein K2 isoform X1 [K09404]
* Sce (111593228): E3 ubiquitin-protein ligase RING1 [K10695; EC 2.3.2.27]
* Psc (111595723): polycomb group protein Psc isoform X2 [K11459]
* 111593394: polyhomeotic-proximal chromatin protein [K11456]
* Scm (111592033): polycomb protein Scm [K11461]
* Sfmbt (111605510): polycomb protein Sfmbt isoform X1 [K26269]
* 111600888: aurora kinase B-like [K11479; EC 2.7.11.1]
* 111601532: aurora kinase B-like [K11479; EC 2.7.11.1]
* 111601581: ubiquitin-conjugating enzyme E2 4-like [K06689; EC 2.3.2.23]
* [EC:2.3.2.23]
* eff (111602019): ubiquitin-conjugating enzyme E2-17 kDa [K06689; EC 2.3.2.23]
* Usp16-45 (111598131): ubiquitin carboxyl-terminal hydrolase 45 isoform X1 [K11844; EC 3.4.19.12]
* RYBP (111600650): RING1 and YY1-binding protein [K11468]
* Kdm2 (111604808): jmjC domain-containing histone demethylation protein 1 [K10276; EC 1.14.11.27]
* 111595574: S-phase kinase-associated protein 1 [K03094]
* 111601585: S-phase kinase-associated protein 1 [K03094]
* 111603139: S-phase kinase-associated protein 1-like [K03094]
* 111603360: SKP1-like protein 11 [K03094]
* Usp7 (111596802): ubiquitin carboxyl-terminal hydrolase 7 [K11838; EC 3.4.19.12]
* l(3)73Ah (111596011): polycomb group RING finger protein 3 [K11488]
* 111593821: suppressor-of-stellate-like protein isoform X1 [K03115]
* 111595482: suppressor-of-stellate-like protein [K03115]
* CkIIbeta2 (111597040): casein kinase II subunit beta' [K03115]
* CkIIbeta (111605311): casein kinase II subunit beta isoform X1 [K03115]
* wap (111593029): DDB1- and CUL4-associated factor 7 [K11805]
* 111594983: testis-expressed protein 10 homolog [K14827]
* nej (111596569): histone acetyltransferase p300 isoform X1 [K04498; EC 2.3.1.48]
* Dp (111597072): transcription factor Dp isoform X1 [K04683]
* Max (111604513): protein max [K04453]
* l(3)mbt (111595899): uncharacterized protein LOC111595899 [K24387]
* 111594252: uncharacterized protein LOC111594252 [K11586]
* HP1c (111595679): chromobox protein homolog 1 [K11586]
* 111595637: WD repeat-containing protein 5 [K14963]
* wds (111596761): protein will die slowly [K14963]
* HDAC1 (111599428): histone deacetylase Rpd3 isoform X1 [K06067; EC 3.5.1.98]

The pathway described above: Polycomb repressive complex - Drosophila hydei
KEGG pathway dhe03083
Class: Genetic Information Processing > Chromosome
